IMP biosynthesis via salvage pathway in Rummeliibacillus stabekisii

Class: Purine metabolism. Proteins placed by automatic annotation (unreviewed entries).

Sub-pathway: IMP from hypoxanthine
Step 1 of 1: hypoxanthine phosphoribosyltransferase (EC 2.4.2.8). Genes: ATY39_15460 (A0A143HG21)
  GMP + diphosphate = guanine + 5-phospho-alpha-D-ribose 1-diphosphate [RHEA:25424]
  IMP + diphosphate = hypoxanthine + 5-phospho-alpha-D-ribose 1-diphosphate [RHEA:17973]
